Organism: Cenchrus purpureus
Source: MapMan bin assignment (PLAZA 5.0)

Genes assigned to this bin (18):
GWHGAORA009489, GWHGAORA015805, GWHGAORA022600, GWHGAORA023798, GWHGAORA025456, GWHGAORA025926, GWHGAORA027091, GWHGAORA030017, GWHGAORA046400, GWHGAORA046906, GWHGAORA052410, GWHGAORA053355, GWHGAORA054085, GWHGAORA055442, GWHGAORA058823, GWHGAORA059228, GWHGAORA060976, GWHGAORA062026

MapMan bin: Cell cycle organisation > DNA replication > telomere replication > telomeric dsDNA-binding protein
Identifier: 13.2.5.3
Parent bin: Cell cycle organisation > DNA replication > telomere replication
